Organism: Carpinus fangiana
Source: MapMan bin assignment (PLAZA 5.0)

Genes assigned to this bin (2):
- Cfa013027
- Cfa002289

MapMan bin: Protein homeostasis > ubiquitin-proteasome system > ubiquitin-fold protein deconjugation > ubiquitin deconjugation > UBP deubiquitinase activities > deubiquitinase (UBP22)
Identifier: 19.2.3.1.1.7
Parent bin: Protein homeostasis > ubiquitin-proteasome system > ubiquitin-fold protein deconjugation > ubiquitin deconjugation > UBP deubiquitinase activities
